Organism: Cucumis sativus L.
Source: MapMan bin assignment (PLAZA 5.0)

Genes assigned to this bin (1):
- CsaV3_3G042890

MapMan bin: RNA biosynthesis > RNA polymerase II-dependent transcription > transcription co-activation > SAGA complex > HAT histone acetyltransferase module > component SGF29
Identifier: 15.3.4.3.1.4
Parent bin: RNA biosynthesis > RNA polymerase II-dependent transcription > transcription co-activation > SAGA complex > HAT histone acetyltransferase module
